Gut microbiome atlas model msp_1377: Fatty acid biosynthesis
Organism: Collinsella sp. UBA1690 (metagenomic species pangenome msp_1377)
9 reactions.
The model file names no subsystems; reactions are grouped by the subsystem or pathway that their identifiers have in BiGG, VMH, KEGG or MetaCyc, so a group may be only a fragment of its pathway.

- ATP + Acetyl-CoA + H2CO3 ⇌ ADP + Phosphate + H+ + Malonyl-CoA in the cytosol. Acetyl-CoA:carbon-dioxide ligase (ADP-forming) (EC 6.4.1.2), no gene assigned.
- NADPH + H+ + 3-oxohexadecanoyl-acp → NADP + R-3-hydroxypalmitoyl-acyl-carrierprotein- in the cytosol. (3R)-3-Hydroxypalmitoyl-[acyl-carrier-protein]:NADP+ oxidoreductase (EC 1.1.1.100, 2.3.1.85, 2.3.1.86), no gene assigned.
- NADPH + H+ + 3-Oxohexanoyl-[acp] → NADP + D-3-Hydroxyhexanoyl-[acp] in the cytosol. (3R)-3-Hydroxyhexanoyl-[acyl-carrier-protein]:NADP+ oxidoreductase (EC 1.1.1.100, 2.3.1.85, 2.3.1.86), no gene assigned.
- NADPH + H+ + 3-oxodecanoyl-acp → NADP + (R)-3-Hydroxydecanoyl-[acyl-carrier protein] in the cytosol. (3R)-3-Hydroxydecanoyl-[acyl-carrier-protein]:NADP+ oxidoreductase (EC 1.1.1.100, 2.3.1.85, 2.3.1.86), no gene assigned.
- NADP + (R)-3-Hydroxybutanoyl-[acyl-carrier protein] ⇌ NADPH + H+ + Acetoacetyl-ACP in the cytosol. (3R)-3-Hydroxybutanoyl-[acyl-carrier protein]:NADP+ oxidoreductase (EC 1.1.1.100, 2.3.1.85, 2.3.1.86), no gene assigned.
- NADPH + H+ + 3-oxododecanoyl-acp → NADP + D-3-Hydroxydodecanoyl-[acp] in the cytosol. (3R)-3-Hydroxydodecanoyl-[acyl-carrier-protein]:NADP+ oxidoreductase (EC 1.1.1.100, 2.3.1.85, 2.3.1.86), no gene assigned.
- NADPH + H+ + 3-oxooctanoyl-acp → NADP + (R)-3-Hydroxyoctanoyl-[acyl-carrier protein] in the cytosol. (3R)-3-Hydroxyoctanoyl-[acyl-carrier-protein]:NADP+ oxidoreductase (EC 1.1.1.100, 2.3.1.85, 2.3.1.86), no gene assigned.
- NADPH + H+ + 3-oxotetradecanoyl-acp → NADP + HMA in the cytosol. (3R)-3-Hydroxytetradecanoyl-[acyl-carrier-protein]:NADP+ (EC 1.1.1.100, 2.3.1.85, 2.3.1.86), no gene assigned.
- NADPH + H+ + 3-Oxostearoyl-[acp] → NADP + 3-Hydroxystearoyl-[acp] in the cytosol. 3oxoacyl-acp reductase (c18:0) (EC 1.1.1.100), no gene assigned.